EMBL GEMs Agromyces flavus CPCC 202695: Pyrimidine metabolism
Organism: Agromyces flavus CPCC 202695
4 reactions and 3 genes.
The model file names no subsystems; reactions are grouped by the subsystem or pathway that their identifiers have in BiGG, VMH, KEGG or MetaCyc, so a group may be only a fragment of its pathway.

1. DCMP deaminase, EC 3.5.4.12
   DCMP + H+ + H2O <=> DUMP + Ammonium  (cytosol)
   Genes: WP_092674290.1

2. DCTP deaminase, EC 3.5.4.13
   CTP + H+ + H2O => Ammonium + UTP  (cytosol)
   Genes: WP_092674177.1

3. ITP:cytidine 5'-phosphotransferase, EC 2.7.1.48
   Cytidine + ITP => CMP + H+ + IDP  (cytosol)
   Genes: WP_092668212.1

4. Uridine kinase (ITP:Uridine), EC 2.7.1.48
   ITP + Uridine => H+ + IDP + UMP  (cytosol)
   Genes: WP_092668212.1

Genes: WP_092674290.1, WP_092674177.1, WP_092668212.1